# Ribosome - Phalacrocorax aristotelis (European shag)
KEGG pathway parx03010
Organism: Phalacrocorax aristotelis (European shag) (Eukaryotes > Animals > Birds > other Neoaves)
The steps and any description are KEGG's general ones. This genome's genes are matched to them by orthology.
Only part of this genome's gene assignments is listed here.
Class: Genetic Information Processing > Translation

Genes
- 142048952: 5.8S ribosomal RNA [K01986]
- MRPL1 (142055963): large ribosomal subunit protein uL1m [K02863]
- MRPL10 (142067718): large subunit ribosomal protein L10 [K02864]
- RPL10A (142067363): large subunit ribosomal protein L10Ae [K02865]
- RPL11 (142066835): large subunit ribosomal protein L11e [K02868]
- RPL12 (142065797): large subunit ribosomal protein L12e [K02870]
- RPL13 (142060845): large subunit ribosomal protein L13e [K02873]
- MRPL14 (142055352): large subunit ribosomal protein L14 [K02874]
- RPL14 (142052764): large subunit ribosomal protein L14e [K02875]
- MRPL15 (142053404): large subunit ribosomal protein L15 [K02876]
- RPL15 (142052719): large subunit ribosomal protein L15e [K02877]
- MRPL16 (142058076): large subunit ribosomal protein L16 [K02878]
- MRPL18 (142054870): large subunit ribosomal protein L18 [K02881]
- RPL18A (142051633): large subunit ribosomal protein L18Ae [K02882]
- RPL19 (142068004): large subunit ribosomal protein L19e [K02885]
- MRPL20 (142066531): large subunit ribosomal protein L20 [K02887]
- MRPL21 (142058133): large subunit ribosomal protein L21 [K02888]
- RPL21 (142053062): large subunit ribosomal protein L21e [K02889]
- RPL22L1 (142059636): large subunit ribosomal protein L22e [K02891]
- RPL22 (142066665): large subunit ribosomal protein L22e [K02891]
- MRPL23 (142057804): large subunit ribosomal protein L23 [K02892]
- RPL23A (142066022): large subunit ribosomal protein L23Ae [K02893]
- RPL23 (142067902): large subunit ribosomal protein L23e [K02894]
- MRPL24 (142048353): large subunit ribosomal protein L24 [K02895]
- RSL24D1 (142060291): large subunit ribosomal protein L24e [K02896]
- RPL24 (142062432): large subunit ribosomal protein L24e [K02896]
- RPL26L1 (142061408): large subunit ribosomal protein L26e [K02898]
- MRPL27 (142065207): large subunit ribosomal protein L27 [K02899]
- RPL27A (142057882): large subunit ribosomal protein L27Ae [K02900]
- RPL27 (142068085): large subunit ribosomal protein L27e [K02901]
- MRPL28 (142062911): large subunit ribosomal protein L28 [K02902]
- MRPL3 (142052782): large subunit ribosomal protein L3 [K02906]
- MRPL30 (142057315): large subunit ribosomal protein L30 [K02907]
- RPL30 (142053605): large subunit ribosomal protein L30e [K02908]
- RPL31 (142057192): large subunit ribosomal protein L31e [K02910]
- MRPL33 (142055319): large subunit ribosomal protein L33 [K02913]
- RPL34 (142056224): large subunit ribosomal protein L34e [K02915]
- RPL35A (142059848): large subunit ribosomal protein L35Ae [K02917]
- RPL35 (142065815): large subunit ribosomal protein L35e [K02918]
- MRPL36 (142053186): large subunit ribosomal protein L36 [K02919]
- RPL36 (142049854): large subunit ribosomal protein L36e [K02920]
- 142049650: large subunit ribosomal protein L37e [K02922]
- RPL37 (142050177): large subunit ribosomal protein L37e [K02922]
- RPL39 (142063411): large subunit ribosomal protein L39e [K02924]
- RPL3 (142049653): large subunit ribosomal protein L3e [K02925]
- RPL3L (142062375): large subunit ribosomal protein L3e [K02925]
- UBA52 (142049871): ubiquitin-large subunit ribosomal protein L40e [K02927]
- RPL4 (142060497): large subunit ribosomal protein L4e [K02930]
- RPL6 (142064944): large subunit ribosomal protein L6e [K02934]
- RPL7A (142065904): large subunit ribosomal protein L7Ae [K02936]
- RPL8 (142059432): large subunit ribosomal protein L8e [K02938]
- MRPL9 (142048309): large subunit ribosomal protein L9 [K02939]
- RPL9 (142056578): large subunit ribosomal protein L9e [K02940]
- RPLP0 (142065009): large subunit ribosomal protein LP0 [K02941]
- RPLP1 (142053792): large subunit ribosomal protein LP1 [K02942]
- RPLP2 (142057777): large subunit ribosomal protein LP2 [K02943]
- RPS10 (142067313): small subunit ribosomal protein S10e [K02947]
- RPS11 (142059402): small subunit ribosomal protein S11e [K02949]
- MRPS12 (142048964): small subunit ribosomal protein S12 [K02950]
- RPS12 (142054738): small subunit ribosomal protein S12e [K02951]
- MRPS14 (142058878): small subunit ribosomal protein S14 [K02954]
- RPS14 (142061525): small subunit ribosomal protein S14e [K02955]
- RPS15 (142049503): small subunit ribosomal protein S15e [K02958]
- RPS16 (142051552): small subunit ribosomal protein S16e [K02960]
- MRPS17 (142066083): small subunit ribosomal protein S17 [K02961]
- RPS17 (142060117): small subunit ribosomal protein S17e [K02962]
- MRPS18A (142055357): small subunit ribosomal protein S18 [K02963]
- MRPS18C (142056121): small subunit ribosomal protein S18 [K02963]
- MRPS2 (142065826): small subunit ribosomal protein S2 [K02967]
- RPS20 (142053418): small subunit ribosomal protein S20e [K02969]
- MRPS21 (142048465): small subunit ribosomal protein S21 [K02970]
- RPS21 (142063918): small subunit ribosomal protein S21e [K02971]
- RPS24 (142064586): small subunit ribosomal protein S24e [K02974]
- RPS27A (142054918): ubiquitin-small subunit ribosomal protein S27Ae [K02977]
- RPS27 (142048501): small subunit ribosomal protein S27e [K02978]
- RPS28 (142049777): small subunit ribosomal protein S28e [K02979]
- RPS29 (142062232): small subunit ribosomal protein S29e [K02980]
- RPS2 (142062376): small subunit ribosomal protein S2e [K02981]
- RPS3A (142056326): small subunit ribosomal protein S3Ae [K02984]
- RPS4X (142063088): small subunit ribosomal protein S4e [K02987]
- MRPS6 (142060397): small subunit ribosomal protein S6 [K02990]
- RPS6 (142050234): small subunit ribosomal protein S6e [K02991]
- MRPS7 (142065301): small subunit ribosomal protein S7 [K02992]
- RPS7 (142054384): small subunit ribosomal protein S7e [K02993]
- RPS8 (142059239): small subunit ribosomal protein S8e [K02995]
- MRPS9 (142056857): small subunit ribosomal protein S9 [K02996]
- RPS9 (142058239): small subunit ribosomal protein S9e [K02997]
- RPSA (142052828): small subunit ribosomal protein SAe [K02998]
- RACK1 (142049101): guanine nucleotide-binding protein subunit beta-2-like 1 protein [K14753]
- MRPS23 (142066161): small subunit ribosomal protein S23 [K17402]
- MRPS25 (142058413): small subunit ribosomal protein S25 [K17404]
- MRPS26 (142056776): small subunit ribosomal protein S26 [K17405]
- DAP3 (142048446): small subunit ribosomal protein S29 [K17408]
- MRPS30 (142050202): small subunit ribosomal protein S30 [K17409]
- MRPS31 (142053793): small subunit ribosomal protein S31 [K17410]
- MRPS33 (142067992): small subunit ribosomal protein S33 [K17411]
- MRPS35 (142065592): small subunit ribosomal protein S35 [K17413]
- KGD4 (142050254): small subunit ribosomal protein S36 [K17414]
- MRPL37 (142059132): large subunit ribosomal protein L37 [K17418]
- MRPL38 (142065237): large subunit ribosomal protein L38 [K17419]
- MRPL39 (142061069): large subunit ribosomal protein L39 [K17420]
- MRPL41 (142065750): large subunit ribosomal protein L41 [K17422]
- MRPL42 (142051514): large subunit ribosomal protein L42 [K17423]
- MRPL43 (142063860): large subunit ribosomal protein L43 [K17424]
- MRPL44 (142059755): large subunit ribosomal protein L44 [K17425; EC 3.1.26.-]
- MRPL46 (142060417): large subunit ribosomal protein L46 [K17427]
- MRPL49 (142049186): large subunit ribosomal protein L49 [K17430]
- MRPL54 (142049797): large subunit ribosomal protein L54 [K17435]
- MRPL55 (142052313): large subunit ribosomal protein L55 [K17436]
